# TGF-beta signaling pathway - Rhagoletis zephyria (snowberry fruit fly)
KEGG pathway rze04350
Organism: Rhagoletis zephyria (snowberry fruit fly) (Eukaryotes > Animals > Insects > Diptera)
Projected from a reference pathway through KEGG orthologs, so not all of it need apply to this organism.
Class: Environmental Information Processing > Signal transduction

## Interactions and regulation (reference wiring, genes placed by orthology)
- dpp activates tkv/sax.
- tkv/sax activates Mad/108375561 [SMAD1] by phosphorylation.
- tkv/sax binds wit group (wit, LOC108369546, LOC108371647, 108373341 [ACVR2A]).
- sog inhibits dpp/108367360 [BMP7].
- dpp/108367360 [BMP7] activates wit/LOC108369546/LOC108371647.
- Mad/108375561 [SMAD1] activates Med/108369592 [SMAD4].
- The complex of Med/108369592 [SMAD4] + Mad/108375561 [SMAD1] induces expression of emc.
- rl/108375063 [ERK]/108357375 [ERK] inhibits Mad/108375561 [SMAD1] and Smox.
- Smox activates Med/108369592 [SMAD4].
- babo/108358573 [TGFBR1] activates Smox by phosphorylation.
- Smurf/108366817 [SMURF] inhibits babo/108358573 [TGFBR1].
- Sara dissociates from Smox.
- The complex of Med/108369592 [SMAD4] + Smox activates the complex of Dp/108379921 [TFDP1] + E2f2.
- The complex of Dp/108379921 [TFDP1] + E2f2 represses expression of LOC108372613.
- The complex of LOC108355214/LOC108357450 + Cul1 + Roc1a group (Roc1a, LOC108368697, LOC108368698, 108382225 [RBX1]) inhibits Smox.
- Snoo binds the complex of Smr + HDAC1 + Sin3A.
- The complex of Snoo + Smr + HDAC1 + Sin3A inhibits Med/108369592 [SMAD4].
- 108374688 [TGIF1] inhibits Smox.
- sax activates Smox by phosphorylation.
- Rho1/108379426 [RHOA]/108371783 [RHOA] activates Rok.
- mts/Pp2A-29B/108354288 [PPP2R1] activates S6k by dephosphorylation.

## Genes
- sog (108375428): dorsal-ventral patterning protein Sog [K04657]
- dpp (108359055): protein decapentaplegic [K04662]
- 108367360: protein 60A-like [K16621]
- loh (108359678): thrombospondin type-1 domain-containing protein 4 isoform X1 [K23377]
- 108368942: A disintegrin and metalloproteinase with thrombospondin motifs 7-like [K23377]
- tkv (108357967): bone morphogenetic protein receptor type-1B isoform X1 [K13578; EC 2.7.11.30]
- sax (108357184): activin receptor type-1 [K04675; EC 2.7.11.30]
- LOC108369546 (108369546): uncharacterized protein LOC108369546 [K04671; EC 2.7.11.30]
- LOC108371647 (108371647): bone morphogenetic protein receptor type-2-like [K04671; EC 2.7.11.30]
- wit (108373913): uncharacterized protein LOC108373913 [K04671; EC 2.7.11.30]
- 108373341: activin receptor type-2A-like [K04670; EC 2.7.11.30]
- babo (108362107): TGF-beta receptor type-1 [K04674; EC 2.7.11.30]
- 108358573: TGF-beta receptor type-1-like [K04674; EC 2.7.11.30]
- put (108366313): activin receptor type-2A [K13596; EC 2.7.11.30]
- Mad (108373088): protein mothers against dpp [K04676]
- 108375561: mothers against decapentaplegic homolog 5-like [K04676]
- Smox (108364608): mothers against decapentaplegic homolog 3 [K23605]
- 108369592: mothers against decapentaplegic homolog 4-like [K04501]
- Med (108364279): mothers against decapentaplegic homolog 4 isoform X1 [K04501]
- 108366817: E3 ubiquitin-protein ligase SMURF1-like [K04678; EC 2.3.2.26]
- Smurf (108363130): E3 ubiquitin-protein ligase Smurf1 [K04678; EC 2.3.2.26]
- Sara (108377899): zinc finger FYVE domain-containing protein 9 [K04679]
- Roc1a (108377436): RING-box protein 1A [K03868; EC 2.3.2.32]
- LOC108368697 (108368697): RING-box protein 1A-like [K03868; EC 2.3.2.32]
- LOC108368698 (108368698): RING-box protein 1A-like [K03868; EC 2.3.2.32]
- 108382225: RING-box protein 1A-like [K03868; EC 2.3.2.32]
- Cul1 (108379281): cullin homolog 1 [K03347]
- LOC108355214 (108355214): S-phase kinase-associated protein 1-like [K03094]
- LOC108357450 (108357450): S-phase kinase-associated protein 1 [K03094]
- rl (108374006): mitogen-activated protein kinase ERK-A [K04371; EC 2.7.11.24]
- 108375063: mitogen-activated protein kinase 1-like [K04371; EC 2.7.11.24]
- 108357375: mitogen-activated protein kinase 1-like [K04371; EC 2.7.11.24]
- Rho1 (108360127): ras-like GTP-binding protein Rho1 [K04513]
- 108379426: ras-like GTP-binding protein Rho1 [K04513]
- 108371783: ras-like GTP-binding protein Rho1 [K04513]
- Rok (108374730): LOW QUALITY PROTEIN: rho-associated protein kinase 1 [K04514; EC 2.7.11.39]
- Pp2A-29B (108362378): serine/threonine-protein phosphatase PP2A 65 kDa regulatory subunit isoform X1 [K03456]
- 108354288: serine/threonine-protein phosphatase 2A 65 kDa regulatory subunit A alpha isoform-like [K03456]
- mts (108368712): serine/threonine-protein phosphatase PP2A [K04382; EC 3.1.3.16]
- S6k (108369111): ribosomal protein S6 kinase beta-2 [K04688; EC 2.7.11.1]
- emc (108370265): protein extra-macrochaetae [K17696]
- E2f2 (108357696): transcription factor E2F2 isoform X1 [K04682]
- 108379921: transcription factor Dp-1-like [K04683]
- Dp (108363836): transcription factor Dp isoform X1 [K04683]
- 108366621: histone acetyltransferase p300-like [K04498; EC 2.3.1.48]
- 108365014: histone acetyltransferase p300-like isoform X1 [K04498; EC 2.3.1.48]
- Snoo (108360278): uncharacterized protein LOC108360278 [K26503]
- Sin3A (108366452): uncharacterized protein LOC108366452 isoform X1 [K11644]
- HDAC1 (108362945): histone deacetylase Rpd3 [K06067; EC 3.5.1.98]
- Smr (108359924): uncharacterized protein LOC108359924 [K04650]
- 108374688: uncharacterized protein LOC108374688 isoform X1 [K19383]
- LOC108372613 (108372613): myc protein-like [K04377]
